Phospholipid metabolism in Pukyongiella litopenaei

Class: Lipid metabolism. Proteins placed by automatic annotation (unreviewed entries).

Member: acyl phosphate:glycerol-3-phosphate acyltransferase (EC 2.3.1.275). Genes: plsY (C6Y53_12140, A0A2S0MR95)
  an acyl phosphate + sn-glycerol 3-phosphate = a 1-acyl-sn-glycero-3-phosphate + phosphate [RHEA:34075]
Member: phosphate acyltransferase (EC 2.3.1.274). Genes: plsX (C6Y53_18800, A0A2S0MUF6)
  a fatty acyl-[ACP] + phosphate = an acyl phosphate + holo-[ACP] [RHEA:42292]
